# DNA > unspecified;RNA > regulation of transcription > unclassified;RNA

Organism: Chlamydomonas reinhardtii
Source: MapMan bin assignment (MapMan 3, JGI v5.5)

DNA > unspecified;RNA > regulation of transcription > unclassified;RNA > processing (1):
CHLRE_16g652900v5

Parent bin: DNA > unspecified;RNA > regulation of transcription
Child terms with annotated genes: DNA > unspecified;RNA > regulation of transcription > unclassified;RNA > processing (1)
